Thymidylate biosynthesis in Plesiomonas shigelloides MS-17-188

Genome GCF_003019855.1 (Gammaproteobacteria); 5 of 7 orthologous groups present.

- NrdD, Anaerobic ribonucleoside-triphosphate reductase (COG1328; EC 1.1.98.6): C7R88_RS02690 (WP_106910732.1, 706 aa)
  a ribonucleoside 5'-triphosphate + formate + H(+) = a 2'-deoxyribonucleoside 5'-triphosphate + CO2 + H2O
- Dcd, dCTP deaminase (COG0717; EC 3.5.4.13): C7R88_RS01225 (WP_039044857.1, 193 aa)
  dCTP + H2O + H(+) = dUTP + NH4(+)
- Dut, dUTP pyrophosphatase (dUTPase) (COG0756; EC 3.6.1.23): C7R88_RS11655 (WP_010864921.1, 151 aa)
  dUTP + H2O = dUMP + diphosphate + H(+)
- ThyA, Thymidylate synthase (COG0207; EC 2.1.1.45): C7R88_RS03845 (WP_106910882.1, 361 aa), C7R88_RS13335 (WP_010864624.1, 264 aa)
  dUMP + (6R)-5,10-methylene-5,6,7,8-tetrahydrofolate = 7,8-dihydrofolate + dTMP
- Tmk, Thymidylate kinase (COG0125; EC 2.7.4.9): C7R88_RS01310 (WP_106910556.1, 211 aa)
  dTMP + ATP = dTDP + ADP
Not found in this genome: Dut2 (COG4508), ThyX (COG1351)
